Pectin biosynthesis in Klebsormidium nitens

Class: Glycan metabolism. Proteins placed by automatic annotation (unreviewed entries).

Other members. Genes: KFL_000140130 (A0A1Y1HJ09), KFL_000590160 (A0A1Y1HRE1), KFL_000830090 (A0A1Y1HYB9), KFL_000950020 (A0A1Y1HZH3)
